Pathway: Cyanoamino acid metabolism - Latilactobacillus graminis
KEGG pathway lgm00460
Organism: Latilactobacillus graminis (Prokaryotes > Bacteria > Bacilli > Latilactobacillus)
The steps and any description are KEGG's general ones. This genome's genes are matched to them by orthology.
Class: Metabolism > Metabolism of other amino acids

Reactions:
* L-Asparagine => L-Aspartate. L-Asparagine + H2O <=> L-Aspartate + Ammonia (R00485, EC 3.5.1.1). Catalysed by L-asparaginase: LG542_01635.
* Glycine <=> L-Serine. 5,10-Methylenetetrahydrofolate + Glycine + H2O <=> Tetrahydrofolate + L-Serine (R00945, EC 2.1.2.1). Catalysed by glycine hydroxymethyltransferase: LG542_04080.
